A KEGG organism pathway
Organism: Neorickettsia findlayensis (Prokaryotes > Bacteria > Alphaproteobacteria > Neorickettsia)
Projected from a reference pathway through KEGG orthologs, so not all of it need apply to this organism.

[Reactions]
* UDP-N-acetyl-3-(1-carboxyvinyl)-D-glucosamine => UDP-N-acetylmuramate. UDP-N-acetylmuramate + NAD+ <=> UDP-N-acetyl-3-(1-carboxyvinyl)-D-glucosamine + NADH + H+ (R03191, EC 1.3.1.98). Catalysed by UDP-N-acetylmuramate dehydrogenase: GP480_02395.
* UDP-N-acetylmuramoyl-L-alanyl-gamma-D-glutamyl-L-lysine + D-Alanyl-D-alanine => UDPMurNAc(oyl-L-Ala-D-gamma-Glu-L-Lys-D-Ala-D-Ala). ATP + UDP-N-acetylmuramoyl-L-alanyl-gamma-D-glutamyl-L-lysine + D-Alanyl-D-alanine <=> ADP + Orthophosphate + UDPMurNAc(oyl-L-Ala-D-gamma-Glu-L-Lys-D-Ala-D-Ala) (R04573, EC 6.3.2.10). Catalysed by UDP-N-acetylmuramoyl-tripeptide--D-alanyl-D-alanine ligase: GP480_01920.
* UDP-N-acetylmuramoyl-L-alanyl-D-glutamate => UDP-N-acetylmuramoyl-L-alanyl-gamma-D-glutamyl-meso-2,6-diaminopimelate. ATP + UDP-N-acetylmuramoyl-L-alanyl-D-glutamate + meso-2,6-Diaminoheptanedioate <=> ADP + Orthophosphate + UDP-N-acetylmuramoyl-L-alanyl-gamma-D-glutamyl-meso-2,6-diaminopimelate (R02788, EC 6.3.2.13). Catalysed by UDP-N-acetylmuramoyl-L-alanyl-D-glutamate--2,6-diaminopimelate ligase: GP480_00940.
* UDP-N-acetylmuramoyl-L-alanyl-gamma-D-glutamyl-meso-2,6-diaminopimelate + D-Alanyl-D-alanine => UDP-N-acetylmuramoyl-L-alanyl-D-glutamyl-6-carboxy-L-lysyl-D-alanyl-D-alanine. ATP + UDP-N-acetylmuramoyl-L-alanyl-gamma-D-glutamyl-meso-2,6-diaminopimelate + D-Alanyl-D-alanine <=> ADP + Orthophosphate + UDP-N-acetylmuramoyl-L-alanyl-D-glutamyl-6-carboxy-L-lysyl-D-alanyl-D-alanine (R04617, EC 6.3.2.10). Catalysed by UDP-N-acetylmuramoyl-tripeptide--D-alanyl-D-alanine ligase: GP480_01920.
* UDP-N-acetyl-3-(1-carboxyvinyl)-D-glucosamine => UDP-N-acetylmuramate. UDP-N-acetylmuramate + NADP+ <=> UDP-N-acetyl-3-(1-carboxyvinyl)-D-glucosamine + NADPH + H+ (R03192, EC 1.3.1.98). Catalysed by UDP-N-acetylmuramate dehydrogenase: GP480_02395.
* trans,trans-Farnesyl diphosphate => di-trans,poly-cis-Undecaprenyl diphosphate. trans,trans-Farnesyl diphosphate + 8 Isopentenyl diphosphate <=> di-trans,poly-cis-Undecaprenyl diphosphate + 8 Diphosphate (R06447, EC 2.5.1.31). Catalysed by undecaprenyl diphosphate synthase: uppS (GP480_03835).

This pathway is Peptidoglycan biosynthesis - Neorickettsia findlayensis.
KEGG pathway nef00550
Class: Metabolism > Glycan biosynthesis and metabolism
